MapMan bin: Solute transport > carrier-mediated transport > plastidial nitrite transporter (NITR2)
Species: Digitaria exilis
Database: MapMan bin assignment (PLAZA 5.0)
Identifier: 24.2.23
Parent bin: Solute transport > carrier-mediated transport

Genes assigned to this bin (2):
- Dexi9A01G0013080
- Dexi9B01G0015370
